Menaquinone biosynthesis in Roseovarius nubinhibens ISM

Class: Quinol/quinone metabolism. Proteins placed by automatic annotation (unreviewed entries).

Sub-pathway: menaquinol from 1,4-dihydroxy-2-naphthoate
Step 2 of 2: demethylmenaquinone methyltransferase (EC 2.1.1.163); 2-methoxy-6-polyprenyl-1,4-benzoquinol methylase (EC 2.1.1.201). Genes: ubiE (ISM_05830, A3SKA8)
  a 2-demethylmenaquinol + S-adenosyl-L-methionine = a menaquinol + S-adenosyl-L-homocysteine + H(+) [RHEA:42640]
  a 2-methoxy-6-(all-trans-polyprenyl)benzene-1,4-diol + S-adenosyl-L-methionine = a 5-methoxy-2-methyl-3-(all-trans-polyprenyl)benzene-1,4-diol + S-adenosyl-L-homocysteine + H(+) [RHEA:28286]
